D-ribose degradation in Streptomyces corchorusii

Class: Carbohydrate metabolism. Proteins placed by automatic annotation (unreviewed entries).

Sub-pathway: D-ribose 5-phosphate from beta-D-ribopyranose
Step 1 of 2: D-ribose pyranase (EC 5.4.99.62). Genes: rbsD (AQJ11_01205, A0A124HPG8)
  beta-D-ribopyranose = beta-D-ribofuranose [RHEA:25432]
Step 2 of 2: ribokinase (EC 2.7.1.15). Genes: rbsK (AQJ11_19820, A0A117QFN4), rbsK (AQJ11_01210, A0A124HPH2)
  D-ribose + ATP = D-ribose 5-phosphate + ADP + H(+) [RHEA:13697]
